Organism: Chara braunii
Source: MapMan bin assignment (PLAZA 5.0)

Genes assigned to this bin (1):
- CBR_g8928

MapMan bin: Amino acid metabolism > biosynthesis > glutamate family > histidine > histidinol dehydrogenase
Identifier: 4.1.1.2.9
Parent bin: Amino acid metabolism > biosynthesis > glutamate family > histidine
